# Cytoskeleton > microfilament network > actin organisation

Organism: Galdieria sulphuraria
Source: MapMan bin assignment (Mercator4 X4, Ensembl Plants 39)

Cytoskeleton > microfilament network > actin organisation > CAP1 regulator protein (1):
- Gasu_54480 (adenylyl cyclase-associated protein)

Identifier: 20.2.3
Parent bin: Cytoskeleton > microfilament network
Child terms with annotated genes: Cytoskeleton > microfilament network > actin organisation > CAP1 regulator protein (1)
